One subsystem of ccrgem Chondrus 1.3, a genome-scale metabolic model of Chondrus crispus: 3 reactions and 5 genes.

reaction | equation | compartment | EC | gene rule | PMID
Ethanol:NAD+ oxidoreductase | NAD+ + ethanol <=> H+ + NADH + acetaldehyde | cytosol | - | CHC_T00010066001_1 | -
aldehyde dehydrogenase, (NAD) activity | H2O + NAD+ + acetaldehyde => NADH + acetate + 2 H+ | cytosol | - | (CHC_T00008341001_1) or (CHC_T00008341001) | -
acetyl-CoA synthetase | ATP + CoA + acetate => acetyl-CoA + AMP + diphosphate | cytosol | - | (CHC_T00008320001_1) or (CHC_T00008320001) | -

Genes: CHC_T00008341001_1, CHC_T00008341001, CHC_T00010066001_1, CHC_T00008320001_1, CHC_T00008320001

Subsystem: ethanol degradation II